One subsystem of AGORA2 Clostridium dakarense FF1, a genome-scale metabolic model of Clostridium dakarense FF1, version 2.01: 15 reactions and 24 genes.

1. aldehyde dehydrogenase (aminoacetaldehyde, nad[c]), EC 1.2.1.3
   Aminoacetaldehyde + H2O + NAD+ ⇌ Glycine + 2 H+ + NADH  (cytosol)
   Genes: BN899_RS03745
   MetaNetX MNXR27865

2. acetaldehyde dehydrogenase (acetylating), EC 1.2.1.10
   Acetaldehyde + CoA + NAD+ ⇌ Acetyl-CoA + H+ + NADH  (cytosol)
   Genes: BN899_RS07235 or BN899_RS15215 or BN899_RS06455
   MetaNetX MNXR353

3. Acetyl-CoA:carbon-dioxide ligase (ADP-forming), EC 6.4.1.2
   Acetyl-CoA + Carboxybiotin-carboxyl-carrier protein → Holocarboxylase (biotin covalent bound to Lys residue of apoC) + Malonyl-CoA  (cytosol)
   Genes: (BN899_RS06815 or BN899_RS06090) and (BN899_RS06090 or BN899_RS06820)
   MetaNetX MNXR48676

4. Pyruvate-flavodoxin oxidoreductase (EC 1.2.7.-), EC 1.2.7.1
   Acetyl-CoA + CO2 + Reduced ferredoxin ⇌ CoA + Oxidized ferredoxin + H+ + Pyruvate  (cytosol)
   Genes: BN899_RS17045 or BN899_RS00630
   MetaNetX MNXR84837

5. pyruvate formate lyase, EC 2.3.1.54
   CoA + Pyruvate → Acetyl-CoA + Formate  (cytosol)
   Genes: (BN899_RS14600 or BN899_RS09255 or BN899_RS06465) or (BN899_RS09260 or BN899_RS06480 or BN899_RS14605)
   MetaNetX MNXR4175

6. acetate kinase, EC 2.7.2.1
   Acetate + ATP ⇌ Acetyl phosphate + ADP  (cytosol)
   Genes: BN899_RS01225
   MetaNetX MNXR390

7. alcohol dehydrogenase (glycerol), EC 1.1.1.1
   D-Glyceraldehyde + H+ + NADH ⇌ Glycerol + NAD+  (cytosol)
   Genes: BN899_RS15215
   MetaNetX MNXR68334

8. alcohol dehydrogenase (butanol), EC 1.1.1.-
   butanol + NAD+ ⇌ Butanal + H+ + NADH  (cytosol)
   Genes: unknown gene and BN899_RS06965
   MetaNetX MNXR15352

9. L-Lactate dehydrogenase, irreversible
   2 Ferricytochrome c + L-lactate → 2 Ferrocytochrome C + 2 H+ + Pyruvate  (cytosol)
   Genes: BN899_RS06270

10. L-Lactate dehydrogenase (ubiquinone), EC 1.1.2.3
   L-lactate + Ubiquinone-8 → Pyruvate + Ubiquinol-8  (cytosol)
   Genes: BN899_RS06270
   MetaNetX MNXR55668

11. L-Lactate dehydrogenase (menaquinone), EC 1.1.2.3
   L-lactate + Menaquinone 8 → Menaquinol 8 + Pyruvate  (cytosol)
   Genes: BN899_RS06270
   MetaNetX MNXR69304

12. Malic Enzyme (NADP), EC 1.1.1.40
   L-malate + NADP+ → CO2 + NADPH + Pyruvate  (cytosol)
   Genes: BN899_RS04765 or BN899_RS16725
   Rhea 18256; KEGG R00216; MetaNetX MNXR101443

13. Methylglyoxal Synthase, EC 4.2.3.3
   Dihydroxyacetone phosphate → methylglyoxal + phosphate  (cytosol)
   Genes: BN899_RS12050
   Rhea 17940; KEGG R01016; MetaNetX MNXR101551

14. Lactoylglutathione Lyase, EC 4.4.1.5
   Reduced glutathione + methylglyoxal → (R)-S-lactoylglutathionate(1-)  (cytosol)
   Genes: BN899_RS12145
   Rhea 19072; KEGG R02530; MetaNetX MNXR100355

15. Hydroxyacylglutathione Hydrolase, EC 3.1.2.6
   H2O + (R)-S-lactoylglutathionate(1-) → Reduced glutathione + H+ + D-lactate  (cytosol)
   Genes: BN899_RS18730 or BN899_RS18725
   Rhea 25248; KEGG R01736; MetaNetX MNXR100353

Genes: BN899_RS03745, BN899_RS07235, BN899_RS15215, BN899_RS06455, BN899_RS06815, BN899_RS06090, BN899_RS06820, BN899_RS01225, BN899_RS06965, BN899_RS18730, BN899_RS18725, BN899_RS12145, BN899_RS06270, BN899_RS04765, BN899_RS16725, BN899_RS12050, BN899_RS14600, BN899_RS09255, BN899_RS06465, BN899_RS09260, BN899_RS06480, BN899_RS14605, BN899_RS17045, BN899_RS00630

Subsystem: Pyruvate metabolism